MapMan bin: Redox homeostasis > glutathione-based redox regulation > glutathione S-transferase activities > class phi glutathione S-transferase
Species: Carica papaya
Database: MapMan bin assignment (PLAZA 5.0)
Identifier: 10.3.3.4
Parent bin: Redox homeostasis > glutathione-based redox regulation > glutathione S-transferase activities

Genes assigned to this bin (5):
Cpa.g.sc1612.1, Cpa.g.sc26.249, Cpa.g.sc50.116, Cpa.g.sc9.200, Cpa.g.sc9.201
